One subsystem of phaeogem Pylaiella littoralis, a genome-scale metabolic model of Pylaiella littoralis: 3 reactions and 7 genes.

reaction | equation | compartment | EC | gene rule | PMID
ATP:acetate phosphotransferase | ATP + acetate ⇌ ADP + acetyl phosphate | cytosol | - | P_littoralis_Contig286_40_1 | -
Acetyl-CoA:orthophosphate acetyltransferase | phosphate + acetyl-CoA ⇌ acetyl phosphate + coenzyme A | cytosol | - | (P_littoralis_Contig440_52_2) or (P_littoralis_Contig54_129_4) | -
pyruvate dehydrogenase (NAD+) | pyruvate + NAD+ + coenzyme A → acetyl-CoA + CO2 + NADH | cytosol | - | (P_littoralis_Contig329_52_3) or (P_littoralis_Contig2_289_1) or (P_littoralis_Contig6_202_1) or (P_littoralis_Contig15_198_2) | -

Subsystem: pyruvate fermentation to acetate II